A KEGG organism pathway
Organism: Burkholderia ambifaria AMMD (Prokaryotes > Bacteria > Betaproteobacteria > Burkholderia)
Derived from the reference map by orthology, which does not show that the pathway is active here.

Reaction sequence 1:
1) Acetyl-CoA <=> Acetyl phosphate. Acetyl-CoA + Orthophosphate <=> CoA + Acetyl phosphate (R00230, EC 2.3.1.8). Catalysed by phosphate acetyltransferase: Bamb_3821.
2) Acetyl phosphate <=> Acetate. ATP + Acetate <=> ADP + Acetyl phosphate (R00315, EC 2.7.2.1). Catalysed by acetate kinase: Bamb_3816.

Further reactions:
- L-Glutamate => 2-Oxoglutarate. L-Glutamate + NAD+ + H2O <=> 2-Oxoglutarate + Ammonia + NADH + H+ (R00243, EC 1.4.1.2). Catalysed by glutamate dehydrogenase: Bamb_4077.
- Taurine => 5-L-Glutamyl-taurine. (5-L-Glutamyl)-peptide + Taurine <=> Peptide + 5-L-Glutamyl-taurine (R01687, EC 2.3.2.2). Catalysed by gamma-glutamyltranspeptidase / glutathione hydrolase: Bamb_2726, Bamb_2936, Bamb_3593, Bamb_4137, Bamb_5982.
- L-Alanine <=> Pyruvate. L-Alanine + NAD+ + H2O <=> Pyruvate + Ammonia + NADH + H+ (R00396, EC 1.4.1.1). Catalysed by alanine dehydrogenase: Bamb_3643.

This pathway is Taurine and hypotaurine metabolism - Burkholderia ambifaria AMMD.
KEGG pathway bam00430
Class: Metabolism > Metabolism of other amino acids

Modules complete in this genome:
- Phosphate acetyltransferase-acetate kinase pathway, acetyl-CoA => acetate (M00579)
